Organism: Rudaeicoccus suwonensis. Proteins placed by automatic annotation (unreviewed entries).

Sub-pathway: 7,8-dihydroneopterin triphosphate from GTP
Step 1 of 1: GTP cyclohydrolase I (EC 3.5.4.16). Genes: folE (BKA23_2296, A0A561E2Y2)
  GTP + H2O = 7,8-dihydroneopterin 3'-triphosphate + formate + H(+) [RHEA:17473]

Pathway: 7,8-dihydroneopterin triphosphate biosynthesis (cofactor biosynthesis) in Rudaeicoccus suwonensis.
